Pathway: Plant-pathogen interaction - Cynara cardunculus var. scolymus (artichoke)
KEGG pathway ccav04626
Organism: Cynara cardunculus var. scolymus (artichoke) (Eukaryotes > Plants > Eudicots > Daisy family)
Projected from a reference pathway through KEGG orthologs, so not all of it need apply to this organism.
Class: Organismal Systems > Environmental adaptation

Plants lack animal-like adaptive immunity mechanisms, and therefore have evolved a specific system with multiple layers against invading pathogens. The primary response includes the perception of pathogens by cell-surface pattern-recognition receptors (PRRs) and is referred to as PAMP-triggered immunity (PTI). Activation of FLS2 and EFR triggers MAPK signaling pathway that activates defense genes for antimictobial compounds. The increase in the cytosolic Ca2+ concentration is also a regulator for production of reactive oxygen species and localized programmed cell death/hypersensitive response. The secondary response is called effector-triggered immunity (ETI). Pathogens can acquire the ability to suppress PTI by directly injecting effector proteins into the plant cell through secretion systems. In addition, pathogens can manipulate plant hormone signaling pathways to evade host immune responses using coronatine toxin. Some plants possess specific intracellular surveillance proteins (R proteins) to monitor the presence of pathogen virulence proteins. This ETI occurs with localized programmed cell death to arrest pathogen growth, resulting in cultivar-specific disease resistance.

[Interactions and regulation (reference wiring, genes placed by orthology)]
* 112526389 [FLS2] binds 112505800 [BAK1]/112500154 [BAK1] and 112507444 [CNGC] group (112507444 [CNGC], 112501585 [CNGC], 112500843 [CNGC], 112506503 [CNGC], 112507043 [CNGC], 112500359 [CNGC], 112511605 [CNGC], 112515861 [CNGC], 112511624 [CNGC], 112525202 [CNGC], 112516817 [CNGC], 112529364 [CNGC], 112521462 [CNGC], 112522651 [CNGC], 112517122 [CNGC], 112529192 [CNGC], 112511901 [CNGC], 112517147 [CNGC], 112520807 [CNGC], 112500738 [CNGC]).
* Calcium cation activates LOC112516165 group (LOC112516165, LOC112509167, LOC112505845, LOC112513739, LOC112517942, LOC112515977, LOC112512147, LOC112527682, LOC112517660, LOC112525843, 112505467 [CML], 112507744 [CML], 112508006 [CML], 112501866 [CML], 112503682 [CML], 112503740 [CML], 112504470 [CML], 112507879 [CML], 112500485 [CML], 112500167 [CML], 112512681 [CML], 112515804 [CML], 112526031 [CML], 112522128 [CML], 112528311 [CML], 112514692 [CML], 112521055 [CML], 112518174 [CML], 112510557 [CML], 112513794 [CML], 112512781 [CML], 112515966 [CML], 112514370 [CML], 112527742 [CML], 112528714 [CML], 112511870 [CML], 112525434 [CML], 112527585 [CML], 112513271 [CML], 112515480 [CML], 112515481 [CML], 112517270 [CML], 112524632 [CML], 112522422 [CML], 112513367 [CML], 112519510 [CML], 112518650 [CML], 112518670 [CML], 112525824 [CML], 112523570 [CML]), 112505779 [CPK] group (112505779 [CPK], 112508919 [CPK], 112506428 [CPK], 112507377 [CPK], 112509108 [CPK], 112500842 [CPK], 112501944 [CPK], 112502216 [CPK], 112500407 [CPK], 112499681 [CPK], 112518899 [CPK], 112515877 [CPK], 112529440 [CPK], 112510330 [CPK], 112512579 [CPK], 112520903 [CPK], 112520414 [CPK], 112521469 [CPK], 112523476 [CPK], 112519287 [CPK], 112522284 [CPK], 112526559 [CPK], 112511016 [CPK], 112515297 [CPK], 112512318 [CPK], 112516495 [CPK], 112518605 [CPK], 112521835 [CPK], 112524507 [CPK], 112514267 [CPK], 112518483 [CPK], 112520767 [CPK], 112515379 [CPK], 112512427 [CPK], 112526464 [CPK], 112512256 [CPK]) and 112507598 [RBOH] group (112507598 [RBOH], 112527275 [RBOH], 112514329 [RBOH], 112511051 [RBOH]).
* Calcium cation indirectly activates 112529365 [MPK4]/112526493 [MPK4] and 112507537 [MPK3] group (112507537 [MPK3], 112518410 [MPK3], 112505754 [MPK6], 112520302 [MPK6]).
* 112505779 [CPK] group activates 112507598 [RBOH] group by phosphorylation.
* LOC112516165 group activates 112521376 [NOA1].
* 112529365 [MPK4]/112526493 [MPK4] indirectly activates 112506841 [WRKY33]/112518101 [WRKY33]/112512466 [WRKY33].
* 112507537 [MPK3] group indirectly activates 112528119 [WRKY29] group (112528119 [WRKY29], 112523260 [WRKY22], 112516272 [WRKY22], 112524822 [WRKY22], 112526936 [WRKY22], 112529116 [WRKY22]).
* 112526389 [FLS2] activates 112514049 [MEKK1].
* 112514049 [MEKK1] indirectly activates 112529365 [MPK4]/112526493 [MPK4].
* 112514049 [MEKK1] activates 112500594 [MAP2K1]/112516979 [MAP2K1] and 112511700 [MKK4_5]/112517175 [MKK4_5] by phosphorylation.
* 112511700 [MKK4_5]/112517175 [MKK4_5] activates 112507537 [MPK3] group by phosphorylation.
* 112500594 [MAP2K1]/112516979 [MAP2K1] activates 112529365 [MPK4]/112526493 [MPK4] by phosphorylation.
* 112500594 [MAP2K1]/112516979 [MAP2K1] indirectly activates 112507537 [MPK3] group.
* 112518105 [RIN4] group (112518105 [RIN4], 112521894 [RIN4], 112515363 [RIN4], 112523786 [RIN4]) activates 112506386 [RPS2]/112503695 [RPS2]/112504509 [RPS2] by dissociation.
* 112506386 [RPS2]/112503695 [RPS2]/112504509 [RPS2] indirectly activates the complex of 112501208 [HSP90B] group (112501208 [HSP90B], 112522561 [HSP90B], 112524615 [HSP90B], 112506377 [HSP90A], 112507518 [HSP90A], 112510278 [HSP90A], 112528352 [HSP90A], 112514933 [HSP90A]) + 112524476 [SUGT1]/112514617 [SUGT1] + LOC112519354.

[Genes]
* 112505779: calcium-dependent protein kinase 13-like [K13412; EC 2.7.11.1]
* 112508919: calcium-dependent protein kinase 1 [K13412; EC 2.7.11.1]
* 112506428: calcium-dependent protein kinase 9-like [K13412; EC 2.7.11.1]
* 112507377: calcium-dependent protein kinase 8-like [K13412; EC 2.7.11.1]
* 112509108: calcium-dependent protein kinase 24-like [K13412; EC 2.7.11.1]
* 112500842: calcium-dependent protein kinase 9-like [K13412; EC 2.7.11.1]
* 112501944: calcium-dependent protein kinase 26 [K13412; EC 2.7.11.1]
* 112502216: calcium-dependent protein kinase 11-like [K13412; EC 2.7.11.1]
* 112500407: calcium-dependent protein kinase 19-like [K13412; EC 2.7.11.1]
* 112499681: calcium-dependent protein kinase 7-like isoform X1 [K13412; EC 2.7.11.1]
* 112518899: calcium-dependent protein kinase 20-like [K13412; EC 2.7.11.1]
* 112515877: calcium and calcium/calmodulin-dependent serine/threonine-protein kinase-like [K13412; EC 2.7.11.1]
* 112529440: calcium-dependent protein kinase 17-like [K13412; EC 2.7.11.1]
* 112510330: calcium-dependent protein kinase 10-like [K13412; EC 2.7.11.1]
* 112512579: calcium-dependent protein kinase 28-like [K13412; EC 2.7.11.1]
* 112520903: calcium-dependent protein kinase 24-like [K13412; EC 2.7.11.1]
* 112520414: calcium-dependent protein kinase 26-like [K13412; EC 2.7.11.1]
* 112521469: calcium-dependent protein kinase 17-like [K13412; EC 2.7.11.1]
* 112523476: calcium-dependent protein kinase 26-like [K13412; EC 2.7.11.1]
* 112519287: calcium-dependent protein kinase SK5-like [K13412; EC 2.7.11.1]
* 112522284: calcium-dependent protein kinase 26-like [K13412; EC 2.7.11.1]
* 112526559: calcium-dependent protein kinase-like [K13412; EC 2.7.11.1]
* 112511016: calcium-dependent protein kinase 4-like [K13412; EC 2.7.11.1]
* 112515297: calcium-dependent protein kinase 28-like [K13412; EC 2.7.11.1]
* 112512318: calcium-dependent protein kinase 13 isoform X1 [K13412; EC 2.7.11.1]
* 112516495: calcium-dependent protein kinase 28-like [K13412; EC 2.7.11.1]
* 112518605: calcium-dependent protein kinase 7-like isoform X1 [K13412; EC 2.7.11.1]
* 112521835: calcium-dependent protein kinase 1-like [K13412; EC 2.7.11.1]
* 112524507: calcium-dependent protein kinase 29 [K13412; EC 2.7.11.1]
* 112514267: calcium-dependent protein kinase 9-like [K13412; EC 2.7.11.1]
* 112518483: calcium-dependent protein kinase 26-like isoform X1 [K13412; EC 2.7.11.1]
* 112520767: calcium-dependent protein kinase 7-like [K13412; EC 2.7.11.1]
* 112515379: CDPK-related kinase 5-like [K13412; EC 2.7.11.1]
* 112512427: CDPK-related kinase 7-like [K13412; EC 2.7.11.1]
* 112526464: CDPK-related kinase 3 [K13412; EC 2.7.11.1]
* 112512256: CDPK-related protein kinase-like [K13412; EC 2.7.11.1]
* 112507598: respiratory burst oxidase homolog protein E [K13447; EC 1.6.3.-, 1.11.1.-]
* 112527275: respiratory burst oxidase homolog protein A [K13447; EC 1.6.3.-, 1.11.1.-]
* 112514329: respiratory burst oxidase homolog protein C-like [K13447; EC 1.6.3.-, 1.11.1.-]
* 112511051: respiratory burst oxidase homolog protein C-like [K13447; EC 1.6.3.-, 1.11.1.-]
* 112507444: probable cyclic nucleotide-gated ion channel 20, chloroplastic isoform X1 [K05391]
* 112501585: probable cyclic nucleotide-gated ion channel 5 isoform X1 [K05391]
* 112500843: cyclic nucleotide-gated ion channel 2-like [K05391]
* 112506503: cyclic nucleotide-gated ion channel 17-like isoform X1 [K05391, K27629]
* 112507043: probable cyclic nucleotide-gated ion channel 5 isoform X1 [K05391]
* 112500359: cyclic nucleotide-gated ion channel 1 [K05391]
* 112511605: probable cyclic nucleotide-gated ion channel 16 [K05391]
* 112515861: cyclic nucleotide-gated ion channel 18-like [K05391]
* 112511624: putative cyclic nucleotide-gated ion channel 7 isoform X1 [K05391]
* 112525202: probable cyclic nucleotide-gated ion channel 20, chloroplastic isoform X1 [K05391]
* 112516817: protein CNGC15b [K05391]
* 112529364: probable cyclic nucleotide-gated ion channel 14 [K05391]
* 112521462: protein CNGC15b-like [K05391]
* 112522651: cyclic nucleotide-gated ion channel 1-like isoform X1 [K05391]
* 112517122: protein CNGC15b-like [K05391]
* 112529192: cyclic nucleotide-gated ion channel 1 [K05391]
* 112511901: probable cyclic nucleotide-gated ion channel 20, chloroplastic isoform X1 [K05391]
* 112517147: probable cyclic nucleotide-gated ion channel 5 isoform X1 [K05391]
* 112520807: protein CNGC15b-like isoform X1 [K05391]
* 112500738: cyclic nucleotide-gated ion channel 4-like [K05391]
* LOC112516165 (112516165): LOW QUALITY PROTEIN: calcium-dependent protein kinase SK5-like [K02183]
* LOC112509167 (112509167): probable calcium-binding protein CML30 [K02183]
* LOC112505845 (112505845): calmodulin-7 [K02183]
* LOC112513739 (112513739): probable calcium-binding protein CML45 [K02183]
* LOC112517942 (112517942): calmodulin-5/6/7/8-like [K02183]
* LOC112515977 (112515977): probable calcium-binding protein CML45 [K02183]
* LOC112512147 (112512147): calmodulin-7-like [K02183]
* LOC112527682 (112527682): calcium-binding protein CP1 [K02183]
* LOC112517660 (112517660): calmodulin-7 [K02183]
* LOC112525843 (112525843): probable calcium-binding protein CML30 [K02183]
* 112505467: calcium-binding protein CAST-like [K13448]
* 112507744: probable calcium-binding protein CML49 [K13448]
* 112508006: probable calcium-binding protein CML21 [K13448]
* 112501866: probable calcium-binding protein CML15 [K13448]
* 112503682: probable calcium-binding protein CML49 [K13448]
* 112503740: probable calcium-binding protein CML13 [K13448]
* 112504470: calmodulin-like protein 3 [K13448]
* 112507879: probable calcium-binding protein CML44 [K13448]
* 112500485: polcalcin Syr v 3-like [K13448]
* 112500167: calmodulin-like protein 1 [K13448]
* 112512681: probable calcium-binding protein CML36 [K13448]
* 112515804: probable calcium-binding protein CML41 [K13448]
* 112526031: probable calcium-binding protein CML16 [K13448]
* 112522128: probable calcium-binding protein CML48 [K13448]
* 112528311: probable calcium-binding protein CML15 [K13448]
* 112514692: probable calcium-binding protein CML13 [K13448]
* 112521055: probable calcium-binding protein CML22 [K13448]
* 112518174: probable calcium-binding protein CML35 [K13448]
* 112510557: probable calcium-binding protein CML15 [K13448]
* 112513794: polcalcin Bet v 4-like [K13448]
* 112512781: calcium-binding protein CAST [K13448]
* 112515966: calcium-binding protein CML38-like [K13448]
* 112514370: probable calcium-binding protein CML21 [K13448]
* 112527742: probable calcium-binding protein CML11 [K13448]
* 112528714: probable calcium-binding protein CML25 [K13448]
* 112511870: probable calcium-binding protein CML15 [K13448]
* 112525434: calcium-binding protein CML38-like [K13448]
* 112527585: calcium-binding allergen Ole e 8-like [K13448]
* 112513271: calcium-binding protein CML38-like [K13448]
* 112515480: probable calcium-binding protein CML23 [K13448]
* 112515481: polcalcin Bet v 4-like [K13448]
* 112517270: calmodulin-like protein 1 [K13448]
* 112524632: calcium-binding allergen Ole e 8-like [K13448]
* 112522422: calcium-binding allergen Ole e 8-like [K13448]
* 112513367: caltractin-like [K13448]
* 112519510: probable calcium-binding protein CML22 isoform X1 [K13448]
* 112518650: calcium-binding protein CML42-like [K13448]
* 112518670: calmodulin-like protein 3 isoform X1 [K13448]
* 112525824: probable calcium-binding protein CML25 [K13448]
* 112523570: probable calcium-binding protein CML25 [K13448]
* 112521376: NO-associated protein 1, chloroplastic/mitochondrial isoform X1 [K13427]
* 112529365: mitogen-activated protein kinase 4-like isoform X1 [K20600; EC 2.7.11.24]
* 112526493: mitogen-activated protein kinase homolog MMK2 [K20600; EC 2.7.11.24]
* 112526389: LRR receptor-like serine/threonine-protein kinase FLS2 [K13420; EC 2.7.11.1]
* 112505800: BRASSINOSTEROID INSENSITIVE 1-associated receptor kinase 1-like [K13416; EC 2.7.10.1, 2.7.11.1]
* 112500154: BRASSINOSTEROID INSENSITIVE 1-associated receptor kinase 1-like isoform X1 [K13416; EC 2.7.10.1, 2.7.11.1]
* LOC112508925 (112508925): elongation factor TuA, chloroplastic [K02358]
* LOC112512484 (112512484): elongation factor Tu, mitochondrial [K02358]
* 112514049: mitogen-activated protein kinase kinase kinase 1-like [K13414; EC 2.7.11.25]
* 112500594: mitogen-activated protein kinase kinase 6-like isoform X1 [K04368; EC 2.7.12.2]
* 112516979: mitogen-activated protein kinase kinase 6-like [K04368; EC 2.7.12.2]
* 112511700: mitogen-activated protein kinase kinase 5-like [K13413; EC 2.7.12.2]
* 112517175: mitogen-activated protein kinase kinase 5-like [K13413; EC 2.7.12.2]
* 112507537: mitogen-activated protein kinase 3-like [K20536; EC 2.7.11.24]
* 112518410: mitogen-activated protein kinase 3-like [K20536; EC 2.7.11.24]
* 112505754: G2-specific protein kinase nim-1-like [K14512; EC 2.7.11.24]
* 112520302: mitogen-activated protein kinase homolog NTF4 [K14512; EC 2.7.11.24]
* 112506841: probable WRKY transcription factor 26 [K13424]
* 112518101: probable WRKY transcription factor 26 [K13424]
* 112512466: WRKY transcription factor WRKY24-like [K13424]
* 112523260: WRKY transcription factor 22-like [K13425]
* 112516272: WRKY transcription factor 22-like [K13425]
* 112524822: probable WRKY transcription factor 27 [K13425]
* 112526936: WRKY transcription factor 22-like [K13425]
* 112529116: probable WRKY transcription factor protein 1 [K13425]
* 112528119: probable WRKY transcription factor 29 [K13426]
* 112503992: LOW QUALITY PROTEIN: glycerol kinase-like [K00864; EC 2.7.1.30]
* 112511152: glycerol kinase-like [K00864; EC 2.7.1.30]
* 112514218: glycerol kinase-like [K00864; EC 2.7.1.30]
* LOC112507195 (112507195): pathogenesis-related protein 1B-like [K13449]
* LOC112516824 (112516824): basic form of pathogenesis-related protein 1-like [K13449]
* LOC112516963 (112516963): pathogenesis-related protein PR-1 type-like [K13449]
* LOC112516282 (112516282): pathogenesis-related leaf protein 4-like [K13449]
* LOC112516283 (112516283): pathogenesis-related leaf protein 4-like [K13449]
* LOC112517438 (112517438): pathogenesis-related protein PR-1 type-like [K13449]
* LOC112516512 (112516512): pathogenesis-related protein PR-1 type-like [K13449]
* LOC112517487 (112517487): pathogenesis-related protein PR-1 type-like [K13449]
* LOC112517298 (112517298): pathogenesis-related protein PR-1 type-like [K13449]
* LOC112517326 (112517326): basic form of pathogenesis-related protein 1-like [K13449]
* LOC112516555 (112516555): pathogenesis-related protein PR-1 type-like [K13449]
* LOC112516382 (112516382): pathogenesis-related protein 1-like [K13449]
* LOC112517393 (112517393): pathogenesis-related leaf protein 4-like [K13449]
* 112523250: pathogenesis-related genes transcriptional activator PTI5-like [K13433]
* 112508100: pathogenesis-related genes transcriptional activator PTI6-like [K13434]
* 112513543: pathogenesis-related genes transcriptional activator PTI6-like [K13434]
* 112518640: pathogenesis-related genes transcriptional activator PTI6-like [K13434]
* 112527261: pto-interacting protein 1 isoform X1 [K13436; EC 2.7.11.1]
* 112516907: PTI1-like tyrosine-protein kinase 1 [K13436; EC 2.7.11.1]
* 112521057: PTI1-like tyrosine-protein kinase 1 [K13436; EC 2.7.11.1]
* 112518105: RPM1-interacting protein 4-like [K13456]
* 112521894: RPM1-interacting protein 4-like [K13456]
* 112515363: RPM1-interacting protein 4-like isoform X1 [K13456]
* 112523786: RPM1-interacting protein 4-like [K13456]
* LOC112519354 (112519354): cysteine and histidine-rich domain-containing protein RAR1 [K13458]
* 112524476: protein SGT1 homolog B-like [K12795]
* 112514617: protein SGT1 homolog B-like [K12795]
* 112501208: heat shock protein 90-6, mitochondrial [K09487]
* 112522561: heat shock protein 90-5, chloroplastic [K09487]
* 112524615: endoplasmin homolog [K09487]
* 112506377: heat shock cognate protein 80-like [K04079]
* 112507518: heat shock cognate protein 80-like [K04079]
* 112510278: heat shock protein 83 [K04079]
* 112528352: heat shock protein 83-like isoform X1 [K04079]
* 112514933: heat shock cognate protein 80 [K04079]
* 112506386: disease resistance protein At4g27190-like [K13459]
* 112503695: disease resistance protein SUMM2-like isoform X1 [K13459]
* 112504509: disease resistance protein At4g27190-like [K13459]
* LOC112527380 (112527380): serine/threonine-protein kinase PBS1-like [K13430; EC 2.7.11.1]
* LOC112528998 (112528998): probable serine/threonine-protein kinase PBL7 [K13430; EC 2.7.11.1]
* LOC112522549 (112522549): serine/threonine-protein kinase PBS1-like [K13430; EC 2.7.11.1]
* 112521805: probable serine/threonine-protein kinase PBL7 [K13430; EC 2.7.11.1]
* 112511013: protein EDS1L-like [K18875]
* 112514603: protein EDS1-like [K18875]
* LOC112508738 (112508738): cysteine proteinase 15A-like [K01373; EC 3.4.22.41]
* LOC112501428 (112501428): cysteine protease RD19A-like [K01373; EC 3.4.22.41]
* LOC112524175 (112524175): probable cysteine protease RD19D [K01373; EC 3.4.22.41]
* LOC112516505 (112516505): cysteine protease RD19A-like [K01373; EC 3.4.22.41]
* LOC112514450 (112514450): cysteine proteinase 15A-like [K01373; EC 3.4.22.41]
* 112507453: 3-ketoacyl-CoA synthase 10-like [K15397; EC 2.3.1.199]
* 112508129: 3-ketoacyl-CoA synthase 11-like [K15397; EC 2.3.1.199]
* 112508142: 3-ketoacyl-CoA synthase 11-like [K15397; EC 2.3.1.199]
* 112502007: 3-ketoacyl-CoA synthase 10-like [K15397; EC 2.3.1.199]
* 112500753: 3-ketoacyl-CoA synthase 9-like [K15397; EC 2.3.1.199]
* 112501564: 3-ketoacyl-CoA synthase 19-like [K15397; EC 2.3.1.199]
* 112502075: 3-ketoacyl-CoA synthase 12-like [K15397; EC 2.3.1.199]
* 112503777: 3-ketoacyl-CoA synthase 1 [K15397; EC 2.3.1.199]
* 112516912: 3-ketoacyl-CoA synthase 4-like [K15397; EC 2.3.1.199]
* 112521092: 3-ketoacyl-CoA synthase 11-like [K15397; EC 2.3.1.199]
* 112529370: 3-ketoacyl-CoA synthase 20-like [K15397; EC 2.3.1.199]
* 112514985: 3-ketoacyl-CoA synthase 11-like [K15397; EC 2.3.1.199]
* 112524357: 3-ketoacyl-CoA synthase 5-like [K15397; EC 2.3.1.199]
* 112528450: 3-ketoacyl-CoA synthase 6-like [K15397; EC 2.3.1.199]
* 112511171: 3-ketoacyl-CoA synthase 4 [K15397; EC 2.3.1.199]
* 112517557: 3-ketoacyl-CoA synthase 5-like [K15397; EC 2.3.1.199]
* 112520845: 3-ketoacyl-CoA synthase 11-like [K15397; EC 2.3.1.199]
* 112519330: 3-ketoacyl-CoA synthase 12-like [K15397; EC 2.3.1.199]
* 112512189: 3-ketoacyl-CoA synthase 20-like [K15397; EC 2.3.1.199]
* 112518660: 3-ketoacyl-CoA synthase 12-like [K15397; EC 2.3.1.199]
* 112522623: 3-ketoacyl-CoA synthase 6-like [K15397; EC 2.3.1.199]
* 112512465: 3-ketoacyl-CoA synthase 6 [K15397; EC 2.3.1.199]
* LOC112500130 (112500130): WRKY transcription factor WRKY24-like [K18834]
* LOC112516957 (112516957): probable WRKY transcription factor 33 isoform X1 [K18834]
* 112508562: probable WRKY transcription factor 34 [K18835]
* 112506554: probable WRKY transcription factor 34 isoform X1 [K18835]
* 112514361: probable WRKY transcription factor 2 [K18835]
* 112503441: receptor-like protein EIX2 [K13466]
* 112500281: lysM domain receptor-like kinase 3 isoform X1 [K13429]
* 112519071: chitin elicitor receptor kinase 1-like [K13429]
